Organism: Eragrostis curvula. Proteins placed by automatic annotation (unreviewed entries).

Sub-pathway: phosphatidylethanolamine from CDP-diacylglycerol
Step 1 of 2: CDP-diacylglycerol--serine O-phosphatidyltransferase (EC 2.7.8.8). Genes: EJB05_55873 (A0A5J9SHK7), EJB05_31891 (A0A5J9UEN6)
  a CDP-1,2-diacyl-sn-glycerol + L-serine = a 1,2-diacyl-sn-glycero-3-phospho-L-serine + CMP + H(+) [RHEA:16913]
Step 2 of 2: phosphatidylserine decarboxylase (EC 4.1.1.65). Genes: PSD2 (EJB05_18910, A0A5J9VLE2), PSD2 (EJB05_18851, A0A5J9VM93), EJB05_08349 (A0A5J9WN55)
  a 1,2-diacyl-sn-glycero-3-phospho-L-serine + H(+) = a 1,2-diacyl-sn-glycero-3-phosphoethanolamine + CO2 [RHEA:20828]

Sub-pathway: phosphatidylethanolamine from ethanolamine
Step 2 of 3: ethanolamine-phosphate cytidylyltransferase (EC 2.7.7.14). Genes: EJB05_02030 (A0A5J9WRA4)
  phosphoethanolamine + CTP + H(+) = CDP-ethanolamine + diphosphate [RHEA:24592]

Not placed at a step:
Other members. Genes: EJB05_29823 (A0A5J9UUC0), EJB05_09775 (A0A5J9W5T4)

Pathway: phosphatidylethanolamine biosynthesis (phospholipid metabolism) in Eragrostis curvula.
